# Fblim1
Organism: Rattus norvegicus (translated from human by orthology)
Evidence: text mining, prediction, high-throughput screens or automatic expansion of pathway diagrams; not curated as such by hand
Identifier: F7FP13

Text-mined or predicted regulation:
1. A0A8I5ZMQ8 regulates transcription of Fblim1 [PAZAR, DoRothEA confidence D; PMID 21795385]
2. Ets1 regulates transcription of Fblim1 [PAZAR, DoRothEA confidence D; PMID 20019798]
3. Gata2 (Endothelial transcription factor GATA-2) regulates transcription of Fblim1 [ENCODE-proximal, PAZAR, DoRothEA confidence D; PMID 21808000]
4. Transcription factors without a cited paper, each regulates transcription of Fblim1: Egr1, Fos, Foxa1, Gata3, Hnf4a, Tfap2c, Zfp263 [PAZAR, DoRothEA confidence D]; Esr1 [HOCOMOCO, PAZAR, DoRothEA confidence C]; Snapc4 [ReMap, DoRothEA confidence D]